A KEGG organism pathway
Organism: Anaplasma centrale (Prokaryotes > Bacteria > Alphaproteobacteria > Anaplasma)
Projected from a reference pathway through KEGG orthologs, so not all of it need apply to this organism.

## Reaction sequence 1 (genes listed for only part of it)
1. GTP => 2,5-Diamino-6-(5-phospho-D-ribosylamino)pyrimidin-4(3H)-one. GTP + 4 H2O <=> Formate + 2,5-Diamino-6-(5-phospho-D-ribosylamino)pyrimidin-4(3H)-one + 2 Orthophosphate (R00425, EC 3.5.4.25). Catalysed by GTP cyclohydrolase II: ribA (ACIS_00089).
2. 2,5-Diamino-6-(5-phospho-D-ribosylamino)pyrimidin-4(3H)-one => 5-Amino-6-(5'-phosphoribosylamino)uracil. 2,5-Diamino-6-(5-phospho-D-ribosylamino)pyrimidin-4(3H)-one + H2O <=> 5-Amino-6-(5'-phosphoribosylamino)uracil + Ammonia (R03459, EC 3.5.4.26). Catalysed by diaminohydroxyphosphoribosylaminopyrimidine deaminase / 5-amino-6-(5-phosphoribosylamino)uracil reductase: ribD (ACIS_00015).
3. 5-Amino-6-(5'-phosphoribosylamino)uracil => 5-Amino-6-(5'-phospho-D-ribitylamino)uracil. 5-Amino-6-(5'-phospho-D-ribitylamino)uracil + NADP+ <=> 5-Amino-6-(5'-phosphoribosylamino)uracil + NADPH + H+ (R03458, EC 1.1.1.193). Catalysed by diaminohydroxyphosphoribosylaminopyrimidine deaminase / 5-amino-6-(5-phosphoribosylamino)uracil reductase: ribD.
4. 5-Amino-6-(5'-phospho-D-ribitylamino)uracil => 5-Amino-6-(1-D-ribitylamino)uracil. Reaction R07280. No gene is listed for this step.
5. New starting compound: D-Ribulose 5-phosphate => L-3,4-Dihydroxybutan-2-one 4-phosphate. D-Ribulose 5-phosphate <=> L-3,4-Dihydroxybutan-2-one 4-phosphate + Formate (R07281, EC 4.1.99.12). Catalysed by 3,4-dihydroxy 2-butanone 4-phosphate synthase: ribA (ACIS_00221).
6. 5-Amino-6-(1-D-ribitylamino)uracil + L-3,4-Dihydroxybutan-2-one 4-phosphate => 6,7-Dimethyl-8-(D-ribityl)lumazine. 5-Amino-6-(1-D-ribitylamino)uracil + L-3,4-Dihydroxybutan-2-one 4-phosphate <=> 6,7-Dimethyl-8-(D-ribityl)lumazine + 2 H2O + Orthophosphate (R04457, EC 2.5.1.78). Catalysed by 6,7-dimethyl-8-ribityllumazine synthase: ribH (ACIS_00842).
7. 6,7-Dimethyl-8-(D-ribityl)lumazine => Riboflavin. 2 6,7-Dimethyl-8-(D-ribityl)lumazine <=> Riboflavin + 5-Amino-6-(1-D-ribitylamino)uracil (R00066, EC 2.5.1.9). Catalysed by riboflavin synthase: ribE (ACIS_01151).
8. Riboflavin => FMN. ATP + Riboflavin <=> ADP + FMN (R00549, EC 2.7.1.26). Catalysed by riboflavin kinase / FMN adenylyltransferase: ribF (ACIS_00281).
9. FMN => FAD. ATP + FMN <=> Diphosphate + FAD (R00161, EC 2.7.7.2). Catalysed by riboflavin kinase / FMN adenylyltransferase: ribF.

## Further reactions
* Dimethylallyl phosphate + Reduced FMN => Prenylated FMNH2. Dimethylallyl phosphate + Reduced FMN <=> Prenylated FMNH2 + Orthophosphate (R11225, EC 2.5.1.129). Catalysed by flavin prenyltransferase: ubiX (ACIS_00660).

The pathway described above: Riboflavin metabolism - Anaplasma centrale
KEGG pathway acn00740
Class: Metabolism > Metabolism of cofactors and vitamins
